Organism: Azospirillum lipoferum 4B. Proteins placed by automatic annotation (unreviewed entries).

Sub-pathway: phenylpyruvate from prephenate
Step 1 of 1: prephenate dehydratase (EC 4.2.1.51). Genes: pheA (AZOLI_0294, G7Z2T5)
  prephenate + H(+) = 3-phenylpyruvate + CO2 + H2O [RHEA:21648]

Pathway: L-phenylalanine biosynthesis (amino-acid biosynthesis) in Azospirillum lipoferum 4B.
